Gut microbiome atlas model msp_0937: One carbon pool by folate
Organism: unclassified Sutterellaceae (metagenomic species pangenome msp_0937)
14 reactions.
The model file names no subsystems; reactions are grouped by the subsystem or pathway that their identifiers have in BiGG, VMH, KEGG or MetaCyc, so a group may be only a fragment of its pathway.

- NADH + H+ + Dihydrofolate -> NAD + Tetrahydrofolate in the cytosol. 5,6,7,8-Tetrahydrofolate:NAD+ oxidoreductase (EC 1.5.1.3), no gene assigned.
- ATP + Formate + Tetrahydrofolate -> ADP + Phosphate + 10-Formyltetrahydrofolate in the cytosol. Formate:tetrahydrofolate ligase (ADP-forming) (EC 3.5.4.9, 6.3.4.3), no gene assigned.
- H2O + 5-10-Methenyltetrahydrofolate <-> H+ + 10-Formyltetrahydrofolate in the cytosol. 5,10-Methenyltetrahydrofolate 5-hydrolase(decyclizing) (EC 3.5.4.9, 6.3.4.3), no gene assigned.
- 10-Formyltetrahydrofolate + L-Methionyl-tRNA -> H+ + Tetrahydrofolate + N-Formylmethionyl-tRNA in the cytosol. 10-Formyltetrahydrofolate:L-methionyl-tRNA N-formyltransferase (EC 2.1.2.9), no gene assigned.
- 2 NADP + Tetrahydrofolate -> 2 NADPH + 2 H+ + Folate in the cytosol. dihydrofolate reductase (EC 1.5.1.3), no gene assigned.
- 2 NAD + Tetrahydrofolate <-> 2 NADH + 2 H+ + Folate in the cytosol. 5,6,7,8-Tetrahydrofolate:NAD+ oxidoreductase (EC 1.5.1.3), no gene assigned.
- NADPH + H+ + Dihydrofolate -> NADP + Tetrahydrofolate in the cytosol. 5,6,7,8-Tetrahydrofolate:NADP+ oxidoreductase (EC 1.5.1.3), no gene assigned.
- NADP + 5-10-Methylenetetrahydrofolate <-> NADPH + 5-10-Methenyltetrahydrofolate in the cytosol. 5,10-methylenetetrahydrofolate:NADP+ oxidoreductase (EC 1.5.1.5), no gene assigned.
- H2O + 5-10-Methenyltetrahydrofolate <-> H+ + 5-Formyltetrahydrofolate in the cytosol. S-Aminomethyldihydrolipoylprotein:(6S)-tetrahydrofolate (EC 2.1.2.10), no gene assigned.
- ATP + 5-Formyltetrahydrofolate -> ADP + Phosphate + 5-10-Methenyltetrahydrofolate in the cytosol. 5-Formyltetrahydrofolate cyclo-ligase (ADP-forming) (EC 6.3.3.2), no gene assigned.
- H2O + 5-10-Methenyltetrahydrofolate + GAR -> 2 H+ + Tetrahydrofolate + N-Formyl-GAR in the cytosol. rxn03005 (EC 2.1.2.2), no gene assigned.
- NAD + Dihydrofolate -> NADH + H+ + Folate in the cytosol. Dihydrofolate:NAD+ oxidoreductase (EC 1.5.1.3), no gene assigned.
- NADP + Dihydrofolate -> NADPH + H+ + Folate in the cytosol. Dihydrofolate:NADP+ oxidoreductase (EC 1.5.1.3), no gene assigned.
- NADH + H+ + 5-10-Methylenetetrahydrofolate -> NAD + 5-Methyltetrahydrofolate in the cytosol. 5-methyltetrahydrofolate:NAD+ oxidoreductase (EC 1.5.1.20), no gene assigned.